Organism: Zoysia japonica ssp. nagirizaki
Source: MapMan bin assignment (PLAZA 5.0)

Genes assigned to this bin (1):
- Zjn_sc00016.1.g01490.1.sm.mkhc

MapMan bin: Cytoskeleton organisation > nuclear dynamics > nuclear movement > myosin-SUN-WIP adaptor (WIT)
Identifier: 20.4.2.2
Parent bin: Cytoskeleton organisation > nuclear dynamics > nuclear movement
